Thymidylate biosynthesis in Candidatus Methylopumilus turicensis MMS-10A-171

Genome GCF_000953015.1 (Betaproteobacteria); 4 of 7 orthologous groups present.

- Dcd, dCTP deaminase (COG0717; EC 3.5.4.13): BN1209_RS02880 (WP_045750868.1, 191 aa)
  dCTP + H2O + H(+) = dUTP + NH4(+)
- Dut, dUTP pyrophosphatase (dUTPase) (COG0756; EC 3.6.1.23): BN1209_RS01360 (WP_045750615.1, 150 aa)
  dUTP + H2O = dUMP + diphosphate + H(+)
- ThyA, Thymidylate synthase (COG0207; EC 2.1.1.45): BN1209_RS02865 (WP_045750865.1, 264 aa)
  dUMP + (6R)-5,10-methylene-5,6,7,8-tetrahydrofolate = 7,8-dihydrofolate + dTMP
- Tmk, Thymidylate kinase (COG0125; EC 2.7.4.9): BN1209_RS04375 (WP_045751120.1, 201 aa)
  dTMP + ATP = dTDP + ADP
Not found in this genome: NrdD (COG1328), Dut2 (COG4508), ThyX (COG1351)
